One subsystem of EMBL GEMs Edaphobacillus lindanitolerans MNA4, a genome-scale metabolic model of Edaphobacillus lindanitolerans MNA4: 19 reactions and 17 genes.
The model file names no subsystems; reactions are grouped by the subsystem or pathway that their identifiers have in BiGG, VMH, KEGG or MetaCyc, so a group may be only a fragment of its pathway.

1. 3-hydroxyisobutyryl-CoA hydrolase, EC 3.1.2.4
   H2O + (S)-3-Hydroxyisobutyryl-CoA => CoA + H+ + 3-Hydroxy-2-methylpropanoate  (cytosol)
   Genes: WP_076756598.1

2. Acetolactate synthase, EC 2.2.1.6
   H+ + 2 Pyruvate => (S)-2-Acetolactate + CO2  (cytosol)
   Genes: WP_076756349.1 or (WP_076758803.1 and WP_076758805.1)

3. Ketol-acid reductoisomerase (2,3-dihydroxy-3-methylbutanoate), EC 1.1.1.86
   (R)-2,3-Dihydroxy-3-methylbutanoate + NADP+ <=> (S)-2-Acetolactate + H+ + NADPH  (cytosol)
   Genes: WP_076758806.1

4. Acyl CoA dehydrogenase  isobutyryl CoA, EC 1.3.99.2
   O2 + 2 Isobutyryl-CoA => 2 H2O + 2 2-Methylprop-2-enoyl-CoA  (cytosol)
   Genes: WP_076757745.1 or WP_076759561.1 or WP_076759875.1

5. Dihydroxy-acid dehydratase (2,3-dihydroxy-3-methylbutanoate), EC 4.2.1.9
   (R)-2,3-Dihydroxy-3-methylbutanoate => 3-Methyl-2-oxobutanoate + H2O  (cytosol)
   Genes: WP_076758802.1

6. 2-isopropylmalate synthase, EC 2.3.3.13
   3-Methyl-2-oxobutanoate + Acetyl-CoA + H2O => 3-Carboxy-3-hydroxy-4-methylpentanoate + CoA + H+  (cytosol)
   Genes: WP_076758808.1

7. 2-isopropylmalate hydratase, EC 4.2.1.33
   2-Isopropylmaleate + H2O <=> 3-Carboxy-3-hydroxy-4-methylpentanoate  (cytosol)
   Genes: WP_076758811.1 and WP_076758813.1

8. Valine dehydrogenase, EC 1.4.1.23, 1.4.1.9
   H2O + NAD+ + L-Valine <=> 3-Methyl-2-oxobutanoate + H+ + NADH + Ammonium  (cytosol)
   Genes: WP_076757688.1

9. Valine transaminase, EC 2.6.1.6
   2-Oxoglutarate + L-Valine <=> 3-Methyl-2-oxobutanoate + L-Glutamate  (cytosol)
   Genes: WP_076757553.1

10. Isoleucine transaminase, EC 2.6.1.42
   2-Oxoglutarate + L-Isoleucine <=> (S)-3-Methyl-2-oxopentanoate + L-Glutamate  (cytosol)
   Genes: WP_076757553.1

11. Leucine transaminase, EC 2.6.1.67
   2-Oxoglutarate + L-Leucine <=> 4-Methyl-2-oxopentanoate + L-Glutamate  (cytosol)
   Genes: WP_076757553.1

12. L leucine dehydrogenase, EC 1.4.1.9
   H2O + L-Leucine + NAD+ <=> 4-Methyl-2-oxopentanoate + H+ + NADH + Ammonium  (cytosol)
   Genes: WP_076757688.1

13. 3-isopropylmalate dehydrogenase, EC 1.1.1.85
   3-Carboxy-2-hydroxy-4-methylpentanoate + NAD+ => 3-Carboxy-4-methyl-2-oxopentanoate + H+ + NADH  (cytosol)
   Genes: WP_076758810.1

14. 2-Oxo-4-methyl-3-carboxypentanoate decarboxylation, EC 1.1.1.85
   3-Carboxy-4-methyl-2-oxopentanoate + H+ => 4-Methyl-2-oxopentanoate + CO2  (cytosol)
   Genes: none (spontaneous)

15. 3-isopropylmalate dehydratase, EC 4.2.1.33
   3-Carboxy-2-hydroxy-4-methylpentanoate <=> 2-Isopropylmaleate + H2O  (cytosol)
   Genes: WP_076758811.1 and WP_076758813.1

16. L-threonine deaminase, EC 4.3.1.19
   L-Threonine => 2-Oxobutanoate + Ammonium  (cytosol)
   Genes: WP_076757994.1 or WP_076758074.1

17. 2-aceto-2-hydroxybutanoate synthase, EC 2.2.1.6
   2-Oxobutanoate + H+ + Pyruvate => (S)-2-Aceto-2-hydroxybutanoate + CO2  (cytosol)
   Genes: WP_076758803.1 and WP_076758805.1

18. Ketol-acid reductoisomerase (2-Acetolactate), EC 1.1.1.86
   (S)-2-Aceto-2-hydroxybutanoate + H+ + NADPH <=> (R)-2,3-Dihydroxy-3-methylpentanoate + NADP+  (cytosol)
   Genes: WP_076758806.1

19. Dihydroxy-acid dehydratase (2,3-dihydroxy-3-methylpentanoate), EC 4.2.1.9
   (R)-2,3-Dihydroxy-3-methylpentanoate => (S)-3-Methyl-2-oxopentanoate + H2O  (cytosol)
   Genes: WP_076758802.1

Subsystem: Valine, leucine, and isoleucine metabolism